# Vesicle trafficking > exocytic trafficking > secretory vesicle trafficking > ECHIDNA-YIP trafficking complex

Organism: Physcomitrium patens
Source: MapMan bin assignment (PLAZA 5.0)

Vesicle trafficking > exocytic trafficking > secretory vesicle trafficking > ECHIDNA-YIP trafficking complex > component ECHIDNA (3):
LOC112277724, LOC112277983, LOC112281491

Vesicle trafficking > exocytic trafficking > secretory vesicle trafficking > ECHIDNA-YIP trafficking complex > component YIP4 (3):
- LOC112288794 (protein YIP4b)
- Pp3c7_23160
- Pp3c7_23220

Vesicle trafficking > exocytic trafficking > secretory vesicle trafficking > ECHIDNA-YIP trafficking complex > component YIP5 (3):
LOC112281837, Pp3c1_31750, Pp3c1_31760

Identifier: 22.5.3.2
Parent bin: Vesicle trafficking > exocytic trafficking > secretory vesicle trafficking
Child terms with annotated genes: Vesicle trafficking > exocytic trafficking > secretory vesicle trafficking > ECHIDNA-YIP trafficking complex > component ECHIDNA (3); Vesicle trafficking > exocytic trafficking > secretory vesicle trafficking > ECHIDNA-YIP trafficking complex > component YIP4 (3); Vesicle trafficking > exocytic trafficking > secretory vesicle trafficking > ECHIDNA-YIP trafficking complex > component YIP5 (3)
